Aromatic Compound degradation in Agrobacterium albertimagni AOL15
Subsystem of EMBL GEMs Agrobacterium albertimagni AOL15, a genome-scale metabolic model of Agrobacterium albertimagni AOL15. It holds 4 reactions and 2 genes.
The model file names no subsystems; reactions are grouped by the subsystem or pathway that their identifiers have in BiGG, VMH, KEGG or MetaCyc, so a group may be only a fragment of its pathway.

1. Benzoylsuccinyl-CoA thiolase
   CoA + 4 H+ + O-Succinylbenzoyl-CoA <=> Succinyl-CoA + Benzoyl-CoA  (cytosol)

2. Succinyl:benzoate CoA transferase
   4 H+ + Succinyl-CoA + Benzoate <=> Succinate + Benzoyl-CoA  (cytosol)

3. Benzaldehyde dehydrogenase, EC 1.2.1.29
   H2O + NAD+ + Benzaldehyde => 2 H+ + NADH + Benzoate  (cytosol)
   Genes: WP_006728339.1

4. VNDH 2, EC 1.2.1.64
   H2O + NAD+ + 4-Hydroxybenzaldehyde => 4-Hydroxybenzoate + 2 H+ + NADH  (cytosol)
   Genes: WP_006726331.1 or WP_006728339.1